One subsystem of AGORA2 Dorea longicatena ERR1022309, a genome-scale metabolic model of Dorea longicatena ERR1022309, version 2.01: 13 reactions and 16 genes.

1. N-Acetylneuraminate lyase, EC 4.1.3.3
   N-acetylneuraminate => N-acetyl-D-mannosamine + Pyruvate  (cytosol)
   Genes: ERR1022309.contigs.RAST.CDS.679 or ERR1022309.contigs.RAST.CDS.2618
   Rhea 23299; KEGG R01811; MetaNetX MNXR95296

2. N-Acetyl-D-Mannosamine Kinase, EC 2.7.1.60
   N-acetyl-D-mannosamine + ATP => N-acetyl-D-mannosamine 6-phosphate(2-) + ADP + proton  (cytosol)
   Genes: ERR1022309.contigs.RAST.CDS.678 or ERR1022309.contigs.RAST.CDS.2621
   Rhea 25256; KEGG R02705; MetaNetX MNXR95805

3. N-acetylmannosamine 6-phosphate epimerase, EC 5.1.3.9
   N-acetyl-D-mannosamine 6-phosphate(2-) <=> N-acetyl-D-glucosamine 6-phosphate(2-)  (cytosol)
   Genes: ERR1022309.contigs.RAST.CDS.2617
   MetaNetX MNXR81674

4. N-Acetylglucosamine-6-Phosphate Deacetylase, EC 3.5.1.25
   N-acetyl-D-glucosamine 6-phosphate(2-) + Water => Acetate + D-Glucosamine 6-phosphate  (cytosol)
   Genes: ERR1022309.contigs.RAST.CDS.2623
   Rhea 22939; KEGG R02059; MetaNetX MNXR95528

5. Glucosamine-6-Phosphate Deaminase, EC 3.5.99.6
   D-Glucosamine 6-phosphate + Water => D-Fructose 6-phosphate + Ammonium  (cytosol)
   Genes: ERR1022309.contigs.RAST.CDS.350 or ERR1022309.contigs.RAST.CDS.2616
   Rhea 12175; KEGG R00765; MetaNetX MNXR99905

6. Glutamine-Fructose-6-Phosphate Transaminase, EC 2.6.1.16
   D-Fructose 6-phosphate + L-glutamine => D-Glucosamine 6-phosphate + L-glutamate  (cytosol)
   Genes: ERR1022309.contigs.RAST.CDS.2472
   MetaNetX MNXR100107

7. Hexokinase (D-Glucosamine:ATP), EC 2.7.1.1, 2.7.1.8
   ATP + D-Glucosamine => ADP + D-Glucosamine 6-phosphate + proton  (cytosol)
   Rhea 10951; KEGG R01961; MetaNetX MNXR100613

8. UDP-N-Acetylglucosamine Diphosphorylase, EC 2.7.7.23
   N-Acetyl-D-glucosamine 1-phosphate + proton + UTP => Diphosphate + UDP-N-acetyl-alpha-D-glucosamine(2-)  (cytosol)
   Genes: ERR1022309.contigs.RAST.CDS.2941 and unknown gene
   MetaNetX MNXR105033

9. UDP-N-acetylglucosamine 2-epimerase, EC 5.1.3.14
   UDP-N-acetyl-alpha-D-glucosamine(2-) <=> UDP-N-acetyl-D-mannosamine  (cytosol)
   MetaNetX MNXR55976

10. beta-1,4-N-acetylmannosaminyltransferase, EC 2.4.1.187
   UDP-N-acetyl-D-mannosamine + Undecaprenyl diphospho N-acetyl-glucosamine <=> N-Acetyl-beta-D-mannosaminyl-1,4-N-acetyl-D- glucosaminyldiphosphoundecaprenol + proton + UDP  (cytosol)
   MetaNetX MNXR71097

11. UDP-N-Acetylglucosamine 4-Epimerase, EC 5.1.3.7
   UDP-N-acetyl-alpha-D-glucosamine(2-) <=> UDP-N-acetyl-D-galactosamine(2-)  (cytosol)
   Genes: ERR1022309.contigs.RAST.CDS.54 or ERR1022309.contigs.RAST.CDS.1741 or ERR1022309.contigs.RAST.CDS.96 or ERR1022309.contigs.RAST.CDS.1710
   MetaNetX MNXR55978

12. UDP-N-acetylglucosamine 1-carboxyvinyltransferase (EC 2.5.1.7)
   Phosphoenolpyruvate + UDP-N-acetyl-alpha-D-glucosamine(2-) <=> hydrogenphosphate + UDP-N-acetyl-3-O-(1-carboxyvinyl)-D-glucosamine  (cytosol)
   Genes: ERR1022309.contigs.RAST.CDS.2120
   MetaNetX MNXR55980

13. UDPgalactopyranose mutase, EC 5.4.99.9
   UDP-D-galactose(2-) => UDP-D-galacto-1,4-furanose  (cytosol)
   Genes: ERR1022309.contigs.RAST.CDS.2474
   MetaNetX MNXR55999

Subsystem: Aminosugar metabolism